MapMan bin: RNA processing > RNA modification > tRNA methylation > TRM11-TRM112 tRNA guanosine-methyltransferase complex > component TRM11
Species: Triticum dicoccoides
Database: MapMan bin assignment (PLAZA 5.0)
Identifier: 16.5.7.5.1
Parent bin: RNA processing > RNA modification > tRNA methylation > TRM11-TRM112 tRNA guanosine-methyltransferase complex

Genes assigned to this bin (4):
- LOC119356630 (tRNA (guanine(10)-N2)-methyltransferase homolog)
- LOC119365844 (tRNA (guanine(10)-N2)-methyltransferase homolog)
- TRIDC3AG015500
- TRIDC3BG020170
